Glycerophospholipid metabolism in Saccharopolyspora spinosa

Class: Membrane lipid metabolism. Proteins placed by automatic annotation (unreviewed entries).

Member: glycerol-3-phosphate dehydrogenase [NAD(P)(+)] (EC 1.1.1.94); glycerol-3-phosphate dehydrogenase (NAD(+)) (EC 1.1.1.8). Genes: gpsA (A8926_7840, A0A2N3Y9R5)
  sn-glycerol 3-phosphate + NAD(+) = dihydroxyacetone phosphate + NADH + H(+) [RHEA:11092]
  sn-glycerol 3-phosphate + NADP(+) = dihydroxyacetone phosphate + NADPH + H(+) [RHEA:11096]
